One subsystem of phaeogem Fistulifera solaris, a genome-scale metabolic model of Fistulifera solaris: 3 reactions and 12 genes.

1. L-galactono-1,4-lactone dehydrogenase
   L-galactono-1,4-lactone + 2 an oxidized c-type cytochrome -> L-ascorbate + 2 a reduced c-type cytochrome + 3 H+  (cytosol)
   Genes: (FisN_8Hh073 and FisN_8Lh073) or (FisN_29Lh086 and FisN_29Hh086)

2. GDP-D-mannose 3', 5'-epimerase
   GDP-α-D-mannose -> GDP-β-L-galactose  (cytosol)
   Genes: (FisN_19Hh082 and FisN_19Lh082) or (FisN_41Lh003 and FisN_41Hh003)

3. RXNQT-4142
   β-L-galactose 1-phosphate + H2O -> L-galactopyranose + phosphate  (cytosol)
   Genes: FisN_3Lh350 and FisN_3Lh351 and FisN_3Hh351 and FisN_3Hh350

Subsystem: L-ascorbate biosynthesis I (L-galactose pathway)